# Methane metabolism - Sandaracinus amylolyticus
KEGG pathway samy00680
Organism: Sandaracinus amylolyticus (Prokaryotes > Bacteria > Myxococcota > Sandaracinus)
Genes are placed on KEGG's reference pathway by orthology. The organism may not use every step.
Class: Metabolism > Energy metabolism

## Formaldehyde assimilation, serine pathway (module M00346, partly present)
1. Glycine => L-Serine. 5,10-Methylenetetrahydrofolate + Glycine + H2O <=> Tetrahydrofolate + L-Serine (R00945, EC 2.1.2.1). Catalysed by glycine hydroxymethyltransferase: DB32_004249.
2. L-Serine => Hydroxypyruvate. L-Serine + Glyoxylate <=> Hydroxypyruvate + Glycine (R00588, EC 2.6.1.45). Catalysed by alanine-glyoxylate transaminase / serine-glyoxylate transaminase / serine-pyruvate transaminase: DB32_002085, DB32_007915.
3. Hydroxypyruvate => D-Glycerate. Reaction R01388. No gene is listed for this step.
4. D-Glycerate => 2-Phospho-D-glycerate. D-Glycerate + ATP <=> 2-Phospho-D-glycerate + ADP (R08572, EC 2.7.1.165). Catalysed by glycerate 2-kinase: DB32_003403.
5. 2-Phospho-D-glycerate <=> Phosphoenolpyruvate. 2-Phospho-D-glycerate <=> Phosphoenolpyruvate + H2O (R00658, EC 4.2.1.11). Catalysed by enolase 1/2/3: DB32_004589.
6. Phosphoenolpyruvate => Oxaloacetate. Orthophosphate + Oxaloacetate <=> H2O + Phosphoenolpyruvate + CO2 (R00345, EC 4.1.1.31). Catalysed by phosphoenolpyruvate carboxylase: DB32_003072.
7. Oxaloacetate => (S)-Malate. (S)-Malate + NAD+ <=> Oxaloacetate + NADH + H+ (R00342, EC 1.1.1.37). Catalysed by malate dehydrogenase: DB32_003679.
8. (S)-Malate => L-Malyl-CoA. Reaction R01256. No gene is listed for this step.
9. L-Malyl-CoA => Glyoxylate. Reaction R00473. No gene is listed for this step.
10. Glyoxylate => Glycine. Reaction R00588 (DB32_002085, DB32_007915), as in step 2 of module M00346.

## Serine biosynthesis, glycerate-3P => serine (module M00020, partly present)
1. 3-Phospho-D-glycerate => 3-Phosphonooxypyruvate. 3-Phospho-D-glycerate + NAD+ <=> 3-Phosphonooxypyruvate + NADH + H+ (R01513, EC 1.1.1.95). Catalysed by D-3-phosphoglycerate dehydrogenase / 2-oxoglutarate reductase: DB32_002092, DB32_003763.
2. 3-Phosphonooxypyruvate => O-Phospho-L-serine. O-Phospho-L-serine + 2-Oxoglutarate <=> 3-Phosphonooxypyruvate + L-Glutamate (R04173, EC 2.6.1.52). Catalysed by phosphoserine aminotransferase: DB32_008657.
3. O-Phospho-L-serine => L-Serine. Reaction R00582. No gene is listed for this step.

## Further reactions
  Acetate <=> Acetyl phosphate. ATP + Acetate <=> ADP + Acetyl phosphate (R00315, EC 2.7.2.1). Catalysed by acetate kinase: DB32_008920.
  Acetate <=> Acetyl-CoA. ATP + Acetate + CoA <=> AMP + Diphosphate + Acetyl-CoA (R00235, EC 6.2.1.1). Catalysed by acetyl-CoA synthetase: DB32_007268.
  (2R)-3-Sulfolactate => 3-Sulfopyruvate. (2R)-3-Sulfolactate + NAD+ <=> 3-Sulfopyruvate + NADH + H+ (R07136, EC 1.1.1.37). Catalysed by malate dehydrogenase: DB32_003679.
  Glycerone phosphate <=> D-Fructose 1,6-bisphosphate. D-Fructose 1,6-bisphosphate <=> Glycerone phosphate + D-Glyceraldehyde 3-phosphate (R01068, EC 4.1.2.13). Catalysed by fructose-bisphosphate aldolase, class I: DB32_000973.
  D-Fructose 1,6-bisphosphate => D-Fructose 6-phosphate. D-Fructose 1,6-bisphosphate + H2O <=> D-Fructose 6-phosphate + Orthophosphate (R00762, EC 3.1.3.11). Catalysed by fructose-1,6-bisphosphatase I: DB32_006958.
  D-Fructose 6-phosphate => D-Fructose 1,6-bisphosphate. ATP + D-Fructose 6-phosphate <=> ADP + D-Fructose 1,6-bisphosphate (R00756, EC 2.7.1.11). Catalysed by 6-phosphofructokinase 1: DB32_001505, DB32_004930; ATP-dependent phosphofructokinase / diphosphate-dependent phosphofructokinase: DB32_006962.
  L-Serine => 5,10-Methylenetetrahydromethanopterin. L-Serine + 5,6,7,8-Tetrahydromethanopterin <=> 5,10-Methylenetetrahydromethanopterin + Glycine + H2O (R09099, EC 2.1.2.1). Catalysed by glycine hydroxymethyltransferase: DB32_004249.
  2-Phospho-D-glycerate <=> 3-Phospho-D-glycerate (R01518, EC 5.4.2.12). Catalysed by 2,3-bisphosphoglycerate-independent phosphoglycerate mutase: DB32_002440.
  Pyruvate => Phosphoenolpyruvate. ATP + Pyruvate + H2O <=> AMP + Phosphoenolpyruvate + Orthophosphate (R00199, EC 2.7.9.2). Catalysed by pyruvate, water dikinase: DB32_006869.
  S-(Hydroxymethyl)glutathione => S-Formylglutathione. S-(Hydroxymethyl)glutathione + NAD+ <=> S-Formylglutathione + NADH + H+ (R06983, EC 1.1.1.284). Catalysed by S-(hydroxymethyl)glutathione dehydrogenase / alcohol dehydrogenase: DB32_000216.
  S-Formylglutathione => Formate. S-Formylglutathione + H2O <=> Formate + Glutathione (R00527, EC 3.1.2.12). Catalysed by S-formylglutathione hydrolase: DB32_000217.
